Phosphatidylglycerol biosynthesis in Malurus cyaneus samueli

Class: Phospholipid metabolism. Proteins placed by automatic annotation (unreviewed entries).

Sub-pathway: phosphatidylglycerol from CDP-diacylglycerol
Step 1 of 2: CDP-diacylglycerol--glycerol-3-phosphate 1-phosphatidyltransferase (EC 2.7.8.5). Genes: ENSMCSG00000013906.1 (A0A8C5X966)
  a CDP-1,2-diacyl-sn-glycerol + sn-glycerol 3-phosphate = a 1,2-diacyl-sn-glycero-3-phospho-(1'-sn-glycero-3'-phosphate) + CMP + H(+) [RHEA:12593]
